Protoporphyrin-IX biosynthesis in Pedococcus cremeus

Class: Porphyrin-containing compound metabolism. Proteins placed by automatic annotation (unreviewed entries).

Sub-pathway: 5-aminolevulinate from L-glutamyl-tRNA(Glu)
Step 1 of 2: glutamyl-tRNA reductase (EC 1.2.1.70). Genes: hemA (SAMN05216199_0319, A0A1H9XU54)
  (S)-4-amino-5-oxopentanoate + tRNA(Glu) + NADP(+) = L-glutamyl-tRNA(Glu) + NADPH + H(+) [RHEA:12344]
Step 2 of 2: glutamate-1-semialdehyde 2,1-aminomutase (EC 5.4.3.8). Genes: hemL (SAMN05216199_0307, A0A1H9XSV0)
  (S)-4-amino-5-oxopentanoate = 5-aminolevulinate [RHEA:14265]

Sub-pathway: coproporphyrinogen-III from 5-aminolevulinate
Step 1 of 4: porphobilinogen synthase (EC 4.2.1.24). Genes: SAMN05216199_0316 (A0A1H9XSX8)
  2 5-aminolevulinate = porphobilinogen + 2 H2O + H(+) [RHEA:24064]
Step 4 of 4: uroporphyrinogen decarboxylase (EC 4.1.1.37). Genes: hemE (SAMN05216199_1514, A0A1H9TC68)
  uroporphyrinogen III + 4 H(+) = coproporphyrinogen III + 4 CO2 [RHEA:19865]
